EMBL GEMs Novosphingobium acidiphilum DSM 19966: Nucleotides and nucleic acids
Organism: Novosphingobium acidiphilum DSM 19966
3 reactions and 6 genes.
The model file names no subsystems; reactions are grouped by the subsystem or pathway that their identifiers have in BiGG, VMH, KEGG or MetaCyc, so a group may be only a fragment of its pathway.

- ATP + N2-Formyl-N1-(5-phospho-D-ribosyl)glycinamide + L-Glutamine + H2O → ADP + 2-(Formamido)-N1-(5-phospho-D-ribosyl)acetamidine + L-Glutamate + 2 H+ + Phosphate in the cytosol. Phosphoribosylformylglycinamidine synthase (EC 6.3.5.3), encoded by WP_028639281.1 and WP_028640014.1 and WP_028640015.1.
- ATP + 2-(Formamido)-N1-(5-phospho-D-ribosyl)acetamidine → ADP + 5-amino-1-(5-phospho-D-ribosyl)imidazole + H+ + Phosphate in the cytosol. Phosphoribosylaminoimidazole synthetase (EC 6.3.3.1), encoded by WP_028641840.1.
- 2 H2O + O2 + Urate → Allantoin + CO2 + Hydrogen peroxide in the cytosol. Uricase (EC 1.7.3.3), encoded by WP_028639689.1 or WP_028639691.1.